L-leucine biosynthesis in Flavobacterium micromati

Class: Amino-acid biosynthesis. Proteins placed by automatic annotation (unreviewed entries).

Sub-pathway: L-leucine from 3-methyl-2-oxobutanoate
Step 2 of 4: 3-isopropylmalate dehydratase (EC 4.2.1.33). Genes: SAMN05444372_11130 (A0A1M5NDL3), SAMN05444372_11131 (A0A1M5NDT7)
  (2R,3S)-3-isopropylmalate = (2S)-2-isopropylmalate [RHEA:32287]
Step 3 of 4: 3-isopropylmalate dehydrogenase (EC 1.1.1.85). Genes: leuB (SAMN05444372_11134, A0A1M5NDS4)
  (2R,3S)-3-isopropylmalate + NAD(+) = 4-methyl-2-oxopentanoate + CO2 + NADH [RHEA:32271]
